A KEGG organism pathway
Organism: Herbaspirillum rubrisubalbicans (Prokaryotes > Bacteria > Betaproteobacteria > Herbaspirillum)
Projected from a reference pathway through KEGG orthologs, so not all of it need apply to this organism.

[Genes]
* nth (Hrubri_1509): endonuclease III protein [K10773; EC 3.2.2.-, 4.2.99.18]
* Hrubri_3179: uracil DNA glycosylase [K03648; EC 3.2.2.27]
* mutY (Hrubri_3877): A/G-specific adenine glycosylase protein [K03575; EC 3.2.2.31]
* mutM (Hrubri_3878): formamidopyrimidine-DNA glycosylase protein [K10563; EC 3.2.2.23, 4.2.99.18]
* alkA (Hrubri_1752): 3-methyl-adenine DNA glycosylase II protein [K01247; EC 3.2.2.21]
* tag (Hrubri_1262): DNA-3-methyladenine glycosylase I protein [K01246; EC 3.2.2.20]
* Hrubri_2029: uracil-DNA glycosylase protein [K21929; EC 3.2.2.27]
* xthA (Hrubri_3132): exodeoxyribonuclease III [K01142; EC 3.1.11.2]
* xthA (Hrubri_4626): exodeoxyribonuclease III [K01142; EC 3.1.11.2]
* polA (Hrubri_0439): DNA polymerase I protein [K02335; EC 2.7.7.7]
* recJ (Hrubri_2832): single-stranded-DNA-specific exonuclease protein [K07462; EC 3.1.-.-]
* lig (Hrubri_2049): NAD-dependent DNA ligase (contains BRCT domain type II) protein [K01972; EC 6.5.1.2]

This pathway is Base excision repair - Herbaspirillum rubrisubalbicans.
KEGG pathway hrb03410
Class: Genetic Information Processing > Replication and repair
